MapMan bin: Photosynthesis > photophosphorylation > chlororespiration > NADH dehydrogenase-like (NDH) complex > subcomplex B > PnsB2/NDF2 component
Species: Arabidopsis thaliana
Database: MapMan bin assignment (Mercator4 X4, Ensembl Plants 39)
Identifier: 1.1.8.1.3.2
Parent bin: Photosynthesis > photophosphorylation > chlororespiration > NADH dehydrogenase-like (NDH) complex > subcomplex B

Genes assigned to this bin (1):
- PnsB2 (NDH-dependent cyclic electron flow 1)
